Biosynthesis of unsaturated fatty acids - Mycobacterium stomatepiae
KEGG pathway msto01040
Organism: Mycobacterium stomatepiae (Prokaryotes > Bacteria > Actinomycetota > Mycobacterium)
Projected from a reference pathway through KEGG orthologs, so not all of it need apply to this organism.
Class: Metabolism > Lipid metabolism

Reactions
(6Z,9Z,12Z,15Z,18Z,21Z)-Tetracosahexaenoyl-CoA => (2E,6Z,9Z,12Z,15Z,18Z,21Z)-Tetracosaheptaenoyl-CoA. (6Z,9Z,12Z,15Z,18Z,21Z)-Tetracosahexaenoyl-CoA + Oxygen <=> (2E,6Z,9Z,12Z,15Z,18Z,21Z)-Tetracosaheptaenoyl-CoA + Hydrogen peroxide (R07934, EC 1.3.3.6). Catalysed by acyl-CoA oxidase: MSTO_58200.
(6Z,9Z,12Z,15Z,18Z)-Tetracosapentaenoyl-CoA => (2E,6Z,9Z,12Z,15Z,18Z)-Tetracosahexaenoyl-CoA. (6Z,9Z,12Z,15Z,18Z)-Tetracosapentaenoyl-CoA + Oxygen <=> (2E,6Z,9Z,12Z,15Z,18Z)-Tetracosahexaenoyl-CoA + Hydrogen peroxide (R07950, EC 1.3.3.6). Catalysed by acyl-CoA oxidase: MSTO_58200.
Palmitoyl-CoA => Hexadecanoic acid. Palmitoyl-CoA + H2O <=> CoA + Hexadecanoic acid (R01274, EC 3.1.2.20). Catalysed by acyl-CoA thioesterase II: tesB1 (MSTO_10900), tesB2 (MSTO_14400), MSTO_22020, MSTO_23750.
Octadecanoyl-[acyl-carrier protein] => Oleoyl-[acyl-carrier protein]. Octadecanoyl-[acyl-carrier protein] + 2 Reduced ferredoxin + Oxygen + 2 H+ <=> Oleoyl-[acyl-carrier protein] + 2 Oxidized ferredoxin + 2 H2O (R03370, EC 1.14.19.2). Catalysed by acyl-[acyl-carrier protein] desaturase: desA1_1 (MSTO_46640), MSTO_58470, desA1_2 (MSTO_58860); acyl-[acyl-carrier protein] desaturase: desA2 (MSTO_51330).
Links Stearoyl-CoA and Oleoyl-CoA. Stearoyl-CoA + NADPH + H+ + Oxygen <=> Oleoyl-CoA + NADP+ + 2 H2O (R12048, EC 1.14.19.-). Catalysed by NADPH-dependent stearoyl-CoA 9-desaturase: MSTO_25390, MSTO_36670, desA3 (MSTO_54650).
